# Base excision repair - Latilactobacillus curvatus
KEGG pathway lcv03410
Organism: Latilactobacillus curvatus (Prokaryotes > Bacteria > Bacilli > Latilactobacillus)
Genes are placed on KEGG's reference pathway by orthology. The organism may not use every step.
Class: Genetic Information Processing > Replication and repair

[Genes]
- FBA2_05050: endonuclease III [K10773; EC 3.2.2.-, 4.2.99.18]
- FBA2_06805: uracil-DNA glycosylase [K03648; EC 3.2.2.27]
- FBA2_07410: A/G-specific adenine glycosylase [K03575; EC 3.2.2.31]
- FBA2_02935: 3-methyladenine DNA glycosylase [K03652; EC 3.2.2.21]
- FBA2_07085: DNA-formamidopyrimidine glycosylase [K10563; EC 3.2.2.23, 4.2.99.18]
- FBA2_00310: 3-methyladenine DNA glycosylase [K01246; EC 3.2.2.20]
- FBA2_06700: methyladenine glycosylase [K01246; EC 3.2.2.20]
- FBA2_06775: exodeoxyribonuclease III [K01142; EC 3.1.11.2]
- FBA2_05335: deoxyribonuclease IV [K01151; EC 3.1.21.2]
- FBA2_07090: DNA polymerase I [K02335; EC 2.7.7.7]
- FBA2_06435: single-stranded-DNA-specific exonuclease RecJ [K07462; EC 3.1.-.-]
- ligA (FBA2_07795): DNA ligase (NAD(+)) LigA [K01972; EC 6.5.1.2]
